L-cysteine biosynthesis in Pseudochrobactrum asaccharolyticum

Class: Amino-acid biosynthesis. Proteins placed by automatic annotation (unreviewed entries).

Sub-pathway: L-cysteine from L-serine
Step 1 of 2: serine O-acetyltransferase (EC 2.3.1.30). Genes: DFR47_104397 (A0A366DY78)
  L-serine + acetyl-CoA = O-acetyl-L-serine + CoA [RHEA:24560]
